Organism: Mus musculus (translated from human by orthology)
Evidence: text mining, prediction, high-throughput screens or automatic expansion of pathway diagrams; not curated as such by hand

Text-mined or predicted regulation:
1. Transcription factors without a cited paper, each regulates transcription of [this gene product]: Arnt, Hif1a [IntAct, DoRothEA confidence D]; Cebpa, Ctcf, Egr1, Fos [PAZAR, DoRothEA confidence D]; Deaf1, Usf1 [ReMap, DoRothEA confidence D]; Rad21 [ENCODE-proximal]

Target: Trp53rkb
Identifier: Q543M9